Photosynthesis > photophosphorylation > photosystem II > PS-II complex > reaction center complex > component CP43/PsbC
Cucumis sativus, MapMan bin assignment (MapMan store resource 536)

Identifier: 1.1.1.2.1.4
Parent bin: Photosynthesis > photophosphorylation > photosystem II > PS-II complex > reaction center complex

Genes assigned to this bin (1):
- yp_247595.1
